calonectrin biosynthesis in Penicillium carneum
Subsystem of Pcarneum (Penicillium-GEMs), a genome-scale metabolic model of Penicillium carneum. It holds 5 reactions and 4 genes.
The model file names no subsystems; reactions are grouped by the subsystem or pathway that their identifiers have in BiGG, VMH, KEGG or MetaCyc, so a group may be only a fragment of its pathway.

reaction | equation | compartment | EC | gene rule | PMID
RXN-17035: isotrichodermol acetyltransferase | acetyl-CoA + isotrichodermol => CoA + isotrichodermin | CCO-CYTOSOL | - | PcarLCP05634S0515-2g07910 | -
RXN-17036: no name ENZRXN-24288 | isotrichodermin + H+ + NADPH + oxygen => H2O + NADP+ + 15-decalonectrin | CCO-CYTOSOL | - | PcarLCP05634S0348-4g06329 or PcarLCP05634S0446-1g07310 | -
RXN-17029: no name ENZRXN-24283 | H+ + NADPH + trichodiene + oxygen => NADP+ + 2-hydroxytrichodiene + H2O | CCO-CYTOSOL | - | PcarLCP05634S0346-3g06315 | -
RXN-17030: no name ENZRXN-24284 | H+ + NADPH + oxygen + 2-hydroxytrichodiene => H2O + NADP+ + 12,13-epoxy-9,10-trichoene-2-ol | CCO-CYTOSOL | - | PcarLCP05634S0346-3g06315 | -
RXN-17031: 12,13-epoxi-9,10-trichoene-2-ol 11-hydroxylase | oxygen + 12,13-epoxy-9,10-trichoene-2-ol + NADPH + H+ => H2O + isotrichodiol + NADP+ | CCO-CYTOSOL | - | PcarLCP05634S0346-3g06315 | -

Genes: PcarLCP05634S0346-3g06315, PcarLCP05634S0348-4g06329, PcarLCP05634S0446-1g07310, PcarLCP05634S0515-2g07910